A KEGG organism pathway
Organism: Oceaniradius stylonematis (Prokaryotes > Bacteria > Alphaproteobacteria > Oceaniradius)
Projected from a reference pathway through KEGG orthologs, so not all of it need apply to this organism.

Reaction sequence 1:
1. (S)-Malate <=> Pyruvate + CO2. (S)-Malate + NADP+ <=> Pyruvate + CO2 + NADPH + H+ (R00216, EC 1.1.1.40). Catalysed by malate dehydrogenase (oxaloacetate-decarboxylating)(NADP+): ABWH87_01920, ABWH87_09475.
2. Pyruvate <=> Phosphoenolpyruvate. ATP + Pyruvate + Orthophosphate <=> AMP + Phosphoenolpyruvate + Diphosphate (R00206, EC 2.7.9.1). Catalysed by pyruvate, orthophosphate dikinase: ppdK (ABWH87_03995).

Further reactions:
Pyruvate + Thiamin diphosphate => 2-(alpha-Hydroxyethyl)thiamine diphosphate. Pyruvate + Thiamin diphosphate <=> 2-(alpha-Hydroxyethyl)thiamine diphosphate + CO2 (R00014, EC 1.2.4.1). Catalysed by pyruvate dehydrogenase E1 component subunit alpha: pdhA (ABWH87_08850).
2-(alpha-Hydroxyethyl)thiamine diphosphate + Enzyme N6-(lipoyl)lysine <=> [Dihydrolipoyllysine-residue acetyltransferase] S-acetyldihydrolipoyllysine + Thiamin diphosphate (R03270, EC 1.2.4.1). Catalysed by pyruvate dehydrogenase E1 component subunit alpha: pdhA.
[Dihydrolipoyllysine-residue acetyltransferase] S-acetyldihydrolipoyllysine <=> Acetyl-CoA + Enzyme N6-(dihydrolipoyl)lysine. Acetyl-CoA + Enzyme N6-(dihydrolipoyl)lysine <=> CoA + [Dihydrolipoyllysine-residue acetyltransferase] S-acetyldihydrolipoyllysine (R02569, EC 2.3.1.12). Catalysed by pyruvate dehydrogenase E2 component (dihydrolipoyllysine-residue acetyltransferase): ABWH87_08840, ABWH87_13250.
Enzyme N6-(dihydrolipoyl)lysine <=> Enzyme N6-(lipoyl)lysine. Enzyme N6-(dihydrolipoyl)lysine + NAD+ <=> Enzyme N6-(lipoyl)lysine + NADH + H+ (R07618, EC 1.8.1.4). Catalysed by dihydrolipoyl dehydrogenase: lpdA (ABWH87_03070), lpdA (ABWH87_08830), lpdA (ABWH87_15860).
Acetyl phosphate <=> Acetate. ATP + Acetate <=> ADP + Acetyl phosphate (R00315, EC 2.7.2.1). Catalysed by acetate kinase: ABWH87_10760.
Oxaloacetate <=> (S)-Malate. (S)-Malate + NAD+ <=> Oxaloacetate + NADH + H+ (R00342, EC 1.1.1.37). Catalysed by malate dehydrogenase: mdh (ABWH87_15895).
Pyruvate <=> Phosphoenolpyruvate. ATP + Pyruvate + H2O <=> AMP + Phosphoenolpyruvate + Orthophosphate (R00199, EC 2.7.9.2). Catalysed by pyruvate, water dikinase: ABWH87_04110, ABWH87_04140, ppsA (ABWH87_09235).
Phosphoenolpyruvate => Pyruvate. ATP + Pyruvate <=> ADP + Phosphoenolpyruvate (R00200, EC 2.7.1.40). Catalysed by pyruvate kinase: pyk (ABWH87_14100).
Acetate <=> Acetyl adenylate. ATP + Acetate <=> Diphosphate + Acetyl adenylate (R00316, EC 6.2.1.1). Catalysed by acetyl-CoA synthetase: ABWH87_07610, acsA (ABWH87_13240), ABWH87_15570, acs (ABWH87_16495).
Acetyl adenylate <=> Acetyl-CoA. Acetyl adenylate + CoA <=> AMP + Acetyl-CoA (R00236, EC 6.2.1.1). Catalysed by acetyl-CoA synthetase: ABWH87_07610, acsA, ABWH87_15570, acs.
Acetyl-CoA => Acetoacetyl-CoA. 2 Acetyl-CoA <=> CoA + Acetoacetyl-CoA (R00238, EC 2.3.1.9). Catalysed by acetyl-CoA C-acetyltransferase: ABWH87_00425, ABWH87_01270, ABWH87_03035, ABWH87_15735, ABWH87_16435.
Acetyl-CoA => (S)-Malate. (S)-Malate + CoA <=> Acetyl-CoA + H2O + Glyoxylate (R00472, EC 2.3.3.9). Catalysed by malate synthase: ABWH87_17670.
Pyruvate => Oxaloacetate. ATP + Pyruvate + HCO3- <=> ADP + Orthophosphate + Oxaloacetate (R00344, EC 6.4.1.1). Catalysed by pyruvate carboxylase: pyc (ABWH87_16470).
Acetyl-CoA => Malonyl-CoA. ATP + Acetyl-CoA + HCO3- <=> ADP + Orthophosphate + Malonyl-CoA (R00742, EC 6.4.1.2). Catalysed by acetyl-CoA carboxylase, biotin carboxylase subunit: accC (ABWH87_06075), ABWH87_06830; acetyl-CoA carboxylase carboxyl transferase subunit alpha: ABWH87_17140; acetyl-CoA carboxylase carboxyl transferase subunit beta: accD (ABWH87_00055); acetyl-CoA carboxylase biotin carboxyl carrier protein: accB (ABWH87_06080).
Acetyl-CoA => alpha-Isopropylmalate. alpha-Isopropylmalate + CoA <=> Acetyl-CoA + 3-Methyl-2-oxobutanoic acid + H2O (R01213, EC 2.3.3.13). Catalysed by 2-isopropylmalate synthase: cimA (ABWH87_04985), leuA (ABWH87_13630).
(R)-Lactate => Pyruvate. (R)-Lactate + 2 Ferricytochrome c <=> Pyruvate + 2 Ferrocytochrome c + 2 H+ (R00197, EC 1.1.2.4). Catalysed by D-lactate dehydrogenase (cytochrome): ABWH87_12055, ABWH87_14890.
Oxaloacetate <=> Phosphoenolpyruvate. ATP + Oxaloacetate <=> ADP + Phosphoenolpyruvate + CO2 (R00341, EC 4.1.1.49). Catalysed by phosphoenolpyruvate carboxykinase (ATP): ABWH87_00125.
Phosphoenolpyruvate => Pyruvate. Nucleoside triphosphate + Pyruvate <=> NDP + Phosphoenolpyruvate (R02320, EC 2.7.1.40). Catalysed by pyruvate kinase: pyk.
(S)-Malate <=> Fumarate. (S)-Malate <=> Fumarate + H2O (R01082, EC 4.2.1.2). Catalysed by fumarate hydratase, class II: fumC (ABWH87_01085).
(S)-Lactate => Pyruvate. (S)-Lactate + 2 Ferricytochrome c <=> Pyruvate + 2 Ferrocytochrome c + 2 H+ (R00196, EC 1.1.2.3). Catalysed by L-lactate dehydrogenase (cytochrome): ABWH87_00980.
(S)-Lactate <=> Pyruvate. (S)-Lactate + NAD+ <=> Pyruvate + NADH + H+ (R00703, EC 1.1.1.27). Catalysed by L-lactate dehydrogenase: ABWH87_06480.
Acetaldehyde <=> Acetate. Acetaldehyde + NAD+ + H2O <=> Acetate + NADH + H+ (R00710, EC 1.2.1.3). Catalysed by aldehyde dehydrogenase (NAD+): ABWH87_00615, ABWH87_02200, ABWH87_02880, ABWH87_03175, ABWH87_14710.
Ethanol <=> Acetaldehyde. Ethanol + NAD+ <=> Acetaldehyde + NADH + H+ (R00754, EC 1.1.1.1). Catalysed by S-(hydroxymethyl)glutathione dehydrogenase / alcohol dehydrogenase: ABWH87_04535.
(R)-S-Lactoylglutathione => (R)-Lactate. (R)-S-Lactoylglutathione + H2O <=> Glutathione + (R)-Lactate (R01736, EC 3.1.2.6). Catalysed by hydroxyacylglutathione hydrolase: ABWH87_12600, gloB (ABWH87_17240).
(R)-S-Lactoylglutathione <=> Methylglyoxal. (R)-S-Lactoylglutathione <=> Glutathione + Methylglyoxal (R02530, EC 4.4.1.5). Catalysed by lactoylglutathione lyase: ABWH87_07545, gloA (ABWH87_07955).

Other genes on the map:
ABWH87_02375: glyoxylate/hydroxypyruvate reductase
ABWH87_03200: alpha-ketoacid dehydrogenase subunit beta [K21417; EC 1.1.1.-]
ABWH87_04545
ABWH87_10755
ABWH87_11380
pdhA (ABWH87_13245): (GenBank) pyruvate dehydrogenase (acetyl-transferring) E1 component subunit alpha [K11381; EC 1.2.4.4]

This pathway is Pyruvate metabolism - Oceaniradius stylonematis.
KEGG pathway ost00620
Class: Metabolism > Carbohydrate metabolism

Modules complete in this genome:
CAM (Crassulacean acid metabolism), light (M00169)
